Polypeptide chain elongation in Brachionus calyciflorus

Class: Protein biosynthesis. Proteins placed by automatic annotation (unreviewed entries).

Other members. Genes: OXX778_LOCUS4477 (A0A813Q4L9)
